EMBL GEMs Thalassospira alkalitolerans JCM 18968: Tyrosine, Tryptophan, and Phenylalanine Metabolism
Organism: Thalassospira alkalitolerans JCM 18968
21 reactions and 31 genes.
The model file names no subsystems; reactions are grouped by the subsystem or pathway that their identifiers have in BiGG, VMH, KEGG or MetaCyc, so a group may be only a fragment of its pathway.

- D-Erythrose 4-phosphate + H2O + Phosphoenolpyruvate → 2-Dehydro-3-deoxy-D-arabino-heptonate 7-phosphate + Phosphate in the cytosol. 3-deoxy-D-arabino-heptulosonate 7-phosphate synthetase (EC 2.5.1.54), encoded by WP_085620469.1.
- 2-Dehydro-3-deoxy-D-arabino-heptonate 7-phosphate → 3-Dehydroquinate + Phosphate in the cytosol. 3-dehydroquinate synthase (EC 4.2.3.4), encoded by WP_085619694.1.
- 3-Dehydroquinate → 3-Dehydroshikimate + H2O in the cytosol. 3-dehydroquinate dehydratase, irreversible (EC 4.2.1.10), encoded by WP_085615535.1 or WP_085620302.1.
- 3-Dehydroshikimate + H+ + NADPH ⇌ NADP+ + Shikimate in the cytosol. Shikimate dehydrogenase (EC 1.1.1.282), encoded by WP_085615112.1 or WP_085615529.1.
- ATP + Shikimate → ADP + H+ + Shikimate 5-phosphate in the cytosol. Shikimate kinase (EC 2.7.1.71), encoded by WP_085619695.1.
- Phosphoenolpyruvate + Shikimate 5-phosphate ⇌ 5-O-(1-Carboxyvinyl)-3-phosphoshikimate + Phosphate in the cytosol. 3-phosphoshikimate 1-carboxyvinyltransferase (EC 2.5.1.19), encoded by WP_085615388.1.
- 5-O-(1-Carboxyvinyl)-3-phosphoshikimate → Chorismate + Phosphate in the cytosol. Chorismate synthase (EC 4.2.3.5), encoded by WP_085618561.1.
- Chorismate + L-Glutamine → Anthranilate + L-Glutamate + H+ + Pyruvate in the cytosol. Anthranilate synthase (EC 4.1.3.27), encoded by WP_085617424.1 or WP_085620792.1 or (WP_085615761.1 and WP_085621096.1) or (WP_085617420.1 and WP_085617424.1).
- Anthranilate + 5-Phospho-alpha-D-ribose 1-diphosphate → Diphosphate + N-(5-Phospho-D-ribosyl)anthranilate in the cytosol. Anthranilate phosphoribosyltransferase (EC 2.4.2.18), encoded by WP_085617424.1 or WP_085617426.1 or WP_085621096.1.
- N-(5-Phospho-D-ribosyl)anthranilate → 1-(2-Carboxyphenylamino)-1-deoxy-D-ribulose 5-phosphate in the cytosol. Phosphoribosylanthranilate isomerase (irreversible) (EC 5.3.1.24), encoded by WP_085615597.1.
- 1-(2-Carboxyphenylamino)-1-deoxy-D-ribulose 5-phosphate + H+ → C'-(3-Indolyl)-glycerol 3-phosphate + CO2 + H2O in the cytosol. Indole-3-glycerol-phosphate synthase (EC 4.1.1.48), encoded by WP_085617428.1.
- C'-(3-Indolyl)-glycerol 3-phosphate + L-Serine → Glyceraldehyde 3-phosphate + H2O + L-Tryptophan in the cytosol. Tryptophan synthase (indoleglycerol phosphate) (EC 4.2.1.20), encoded by WP_085614950.1 and WP_085614952.1.
- C'-(3-Indolyl)-glycerol 3-phosphate → Glyceraldehyde 3-phosphate + Indole in the cytosol. Tryptophan synthase (indoleglycerol phosphate) (EC 4.2.1.20), encoded by WP_085614952.1.
- Indole + L-Serine → H2O + L-Tryptophan in the cytosol. Tryptophan synthase (indole) (EC 4.2.1.20), encoded by WP_085614950.1.
- 2-Oxoglutarate + L-Phenylalanine ⇌ L-Glutamate + Phenylpyruvate in the cytosol. Phenylalanine transaminase (EC 2.6.1.9), encoded by WP_085615887.1 or WP_085616954.1 or WP_085619022.1 or WP_085619570.1 or WP_085620075.1 or WP_085620106.1 or WP_085620327.1 or WP_085620384.1.
- 2-Oxoglutarate + L-Tyrosine ⇌ 3-(4-Hydroxyphenyl)pyruvate + L-Glutamate in the cytosol. Tyrosine transaminase (EC 2.6.1.1, 2.6.1.5, 2.6.1.57), encoded by WP_085615887.1 or WP_085616954.1 or WP_085620075.1 or WP_085620327.1.
- 3-(4-Hydroxyphenyl)pyruvate + CoA + Ferredoxin (oxidized form 4:2) ⇌ CO2 + H+ + 4 Hydroxyphenylacetyl CoA C29H42N7O18P3S + Ferredoxin (reduced form 4:2) in the cytosol. Indolepyruvate ferredoxin oxidoreductase (hydroxyphenylpyvurate), no gene assigned.
- CoA + Phenylpyruvate + Ferredoxin (oxidized form 4:2) ⇌ CO2 + H+ + Phenylacetyl-CoA + Ferredoxin (reduced form 4:2) in the cytosol. Indolepyruvate ferredoxin oxidoreductase (phenylpyvurate), no gene assigned.
- Chorismate → Prephenate in the cytosol. Chorismate mutase (EC 5.4.99.5), encoded by WP_085616951.1.
- NAD+ + Prephenate → 3-(4-Hydroxyphenyl)pyruvate + CO2 + NADH in the cytosol. Prephenate dehydrogenase (EC 1.3.1.12), encoded by WP_085615388.1 or WP_085616956.1 or WP_085617536.1.
- H+ + Prephenate → CO2 + H2O + Phenylpyruvate in the cytosol. Prephenate dehydratase (EC 4.2.1.91), encoded by WP_085616675.1 or WP_085616951.1.